One subsystem of Gut microbiome atlas model msp_0892, a genome-scale metabolic model of unclassified Lachnospiraceae (metagenomic species pangenome msp_0892): 24 reactions.
The model file names no subsystems; reactions are grouped by the subsystem or pathway that their identifiers have in BiGG, VMH, KEGG or MetaCyc, so a group may be only a fragment of its pathway.

reaction | equation | compartment | EC | gene rule | PMID
5-Aminolevulinate hydro-lyase(adding 5-aminolevulinate and | 2 5-Aminolevulinate -> 2 H2O + H+ + Porphobilinogen | cytosol | 4.2.1.24 | - | -
Porphobilinogen ammonia-lyase (polymerizing) | H2O + 4 Porphobilinogen -> 4 NH3 + Hydroxymethylbilane | cytosol | 2.5.1.61, 4.3.1.8 | - | -
Hydroxymethylbilane hydro-lyase(cyclizing) | Hydroxymethylbilane <-> H2O + UroporphyrinogenIII | cytosol | 4.2.1.75 | - | -
(S)-4-Amino-5-oxopentanoate 4,5-aminomutase | 5-Aminolevulinate <-> L-Glutamate1-semialdehyde | cytosol | 5.4.3.8 | - | -
L-glutamate-semialdehyde: NADP+ | NADPH + H+ + L-Glutamyl-tRNA-Glu <-> NADP + L-Glutamate1-semialdehyde + tRNA-Glu | cytosol | 1.2.1.70 | - | -
L-Glutamate:tRNA(Glu) ligase (AMP-forming) | ATP + L-Glutamate + H+ + tRNA-Glu -> PPi + AMP + L-Glutamyl-tRNA-Glu | cytosol | 6.1.1.17, 6.1.1.24 | - | -
Nicotinate-nucleotide:dimethylbenzimidazole | Nicotinate ribonucleotide + Dimethylbenzimidazole <-> H+ + Niacin + alpha-Ribazole 5'-phosphate | cytosol | 2.4.2.21 | - | -
alpha-ribazole 5-phosphate phosphatase | H2O + alpha-Ribazole 5'-phosphate -> Phosphate + H+ + alpha-Ribazole | cytosol | 3.1.3.73 | - | -
precorrin-6Y:NADP+ oxidoreductase | NADP + Precorrin 6B <-> NADPH + H+ + Precorrin 6A | cytosol | 1.3.1.54 | - | -
precorrin-6A reductase | NADPH + H+ + Cobalt-precorrin 6 <-> NADP + Cobalt-precorrin 6B | cytosol | 1.3.1.54 | - | -
L-threonine-O-3-phosphate carboxy-lyase | H+ + L-Threonine phosphate -> CO2 + (R)-1-Aminopropan-2-yl phosphate | cytosol | 4.1.1.81 | - | -
rxn06887 | 2 H2O + 2 ATP + 2 L-Glutamine + Hydrogenobyrinate <-> 2 ADP + 2 Phosphate + 2 L-Glutamate + 2 H+ + Hydrogenobyrinate diamide | cytosol | 6.3.5.9 | - | -
rxn06979 | 2 H2O + 2 ATP + 2 L-Glutamine + Cobyrinate <-> 2 ADP + 2 Phosphate + 2 L-Glutamate + 2 H+ + Cob(II)yrinate diamide | cytosol | 6.3.1.- | - | -
cob(I)alamin adenosyltransferase | ATP + Cbl <-> Calomide + Triphosphate | cytosol | 2.5.1.17 | - | -
ATP:cob(I)yrinic acid-a,c-diamide Cobeta-adenosyltransferase | Triphosphate + Adenosyl cobyrinate diamide -> ATP + Cob(I)yrinate diamide | cytosol | 2.5.1.17 | - | -
ATP:cobinamide Cobeta-adenosyltransferase | Triphosphate + Adenosyl cobinamide -> ATP + Cobinamide | cytosol | 2.5.1.17 | - | -
Protoporphyrin ferro-lyase | Protoporphyrin + Fe2+ -> Heme + 2 H+ | cytosol | 4.99.1.1 | - | -
Protoporphyrinogen-IX:oxygen oxidoreductase | 3 O2 + 2 ProtoporphyrinogenIX -> 6 H2O + 2 Protoporphyrin | cytosol | 1.3.3.4 | - | -
S-Adenosyl-L-methionine:1-precorrin-6Y C5,15-methyltransferase | 2 S-Adenosyl-L-methionine + Precorrin 6B <-> CO2 + 2 S-Adenosyl-homocysteine + 2 H+ + Precorrin 8 | cytosol | 2.1.1.132 | - | -
S-adenosyl-L-methionine:precorrin-4 C11 methyltransferase | S-Adenosyl-L-methionine + Precorrin 4 <-> S-Adenosyl-homocysteine + H+ + Precorrin 5 | cytosol | 2.1.1.133 | - | -
cobalt-precorrin-4 methyltransferase | S-Adenosyl-L-methionine + Cobalt-precorrin 4 <-> S-Adenosyl-homocysteine + Cobalt-precorrin 5 | cytosol | 2.1.1.133 | - | -
rxn07587 | S-Adenosyl-homocysteine + H+ + Cobalt-precorrin 6 -> S-Adenosyl-L-methionine + Cobalt-precorrin 5B | cytosol | 2.1.1.195 | - | -
coproporphyrinogen-III:S-adenosyl-L-methionine | 2 S-Adenosyl-L-methionine + CoproporphyrinogenIII <-> 2 CO2 + 2 L-Methionine + ProtoporphyrinogenIX + 2 5'-Deoxyadenosine | cytosol | 1.3.99.22 | - | -
rxn07588 | S-Adenosyl-homocysteine + H+ + Cobalt-precorrin 7 -> S-Adenosyl-L-methionine + Cobalt-precorrin 6B | cytosol | 2.1.1.-, 2.1.1.132 | - | -

Subsystem: Porphyrin and chlorophyll metabolism